EMBL GEMs Megasphaera cerevisiae DSM 20462: Fatty acid activation
Organism: Megasphaera cerevisiae DSM 20462
3 reactions and 1 gene.
The model file names no subsystems; reactions are grouped by the subsystem or pathway that their identifiers have in BiGG, VMH, KEGG or MetaCyc, so a group may be only a fragment of its pathway.

1. Fatty acid  CoA ligase  hexadecanoate, EC 6.2.1.3
   ATP + CoA + Hexadecanoate (n-C16:0) -> AMP + Palmitoyl-CoA (n-C16:0CoA) + Diphosphate  (cytosol)
   Genes: B5D51_RS03305 [WP_048513180_1]

2. Fatty acid  CoA ligase  hexadecenoate
   ATP + CoA + Hexadecenoate (n-C16:1) -> AMP + Hexadecenoyl-CoA (n-C16:1CoA) + Diphosphate  (cytosol)
   Genes: B5D51_RS03305 [WP_048513180_1]

3. Fatty acid  CoA ligase  octadecenoate
   ATP + CoA + Octadecenoate (n-C18:1) -> AMP + Octadecenoyl-CoA (n-C18:1CoA) + Diphosphate  (cytosol)
   Genes: B5D51_RS03305 [WP_048513180_1]